Organism: Sphingomonas prati. Proteins placed by automatic annotation (unreviewed entries).

Member: tRNA (guanine(46)-N(7))-methyltransferase (EC 2.1.1.33). Genes: trmB (FHS99_001093, A0A7W9BR57)
  guanosine(46) in tRNA + S-adenosyl-L-methionine = N(7)-methylguanosine(46) in tRNA + S-adenosyl-L-homocysteine [RHEA:42708]

Pathway: N(7)-methylguanine-tRNA biosynthesis (trna modification) in Sphingomonas prati.
